L-lysine biosynthesis via DAP pathway in Streptomyces cyaneochromogenes

Class: Amino-acid biosynthesis. Proteins placed by automatic annotation (unreviewed entries).

Sub-pathway: (S)-tetrahydrodipicolinate from L-aspartate
Step 1 of 4: aspartate kinase (EC 2.7.2.4). Genes: EJ357_25520 (A0A3S9MB47)
  L-aspartate + ATP = 4-phospho-L-aspartate + ADP [RHEA:23776]
Step 2 of 4: aspartate-semialdehyde dehydrogenase (EC 1.2.1.11). Genes: asd (EJ357_15945, A0A3S9M6L5), asd (EJ357_25525, A0A3S9MB29)
  L-aspartate 4-semialdehyde + phosphate + NADP(+) = 4-phospho-L-aspartate + NADPH + H(+) [RHEA:24284]
Step 3 of 4: 4-hydroxy-tetrahydrodipicolinate synthase (EC 4.3.3.7). Genes: dapA (EJ357_11040, A0A3S9M425), dapA (EJ357_33875, A0A3S9MFF0)
  L-aspartate 4-semialdehyde + pyruvate = (2S,4S)-4-hydroxy-2,3,4,5-tetrahydrodipicolinate + H2O + H(+) [RHEA:34171]
Step 4 of 4: 4-hydroxy-tetrahydrodipicolinate reductase (EC 1.17.1.8). Genes: dapB (EJ357_33850, A0A3Q9ERV3)
  (S)-2,3,4,5-tetrahydrodipicolinate + NADP(+) + H2O = (2S,4S)-4-hydroxy-2,3,4,5-tetrahydrodipicolinate + NADPH + H(+) [RHEA:35331]
  (S)-2,3,4,5-tetrahydrodipicolinate + NAD(+) + H2O = (2S,4S)-4-hydroxy-2,3,4,5-tetrahydrodipicolinate + NADH + H(+) [RHEA:35323]

Sub-pathway: LL-2,6-diaminopimelate from (S)-tetrahydrodipicolinate (succinylase route)
Step 1 of 3: 2,3,4,5-tetrahydropyridine-2,6-dicarboxylate N-succinyltransferase (EC 2.3.1.117). Genes: dapD (EJ357_11060, A0A3Q9ER68)
  (S)-2,3,4,5-tetrahydrodipicolinate + succinyl-CoA + H2O = (S)-2-succinylamino-6-oxoheptanedioate + CoA [RHEA:17325]

Sub-pathway: DL-2,6-diaminopimelate from LL-2,6-diaminopimelate
Step 1 of 1: diaminopimelate epimerase (EC 5.1.1.7). Genes: dapF (EJ357_34155, A0A3Q9EWW9)
  (2S,6S)-2,6-diaminopimelate = meso-2,6-diaminopimelate [RHEA:15393]

Sub-pathway: L-lysine from DL-2,6-diaminopimelate
Step 1 of 1: diaminopimelate decarboxylase (EC 4.1.1.20). Genes: lysA (EJ357_07510, A0A3S9M2C6), lysA (EJ357_31500, A0A3S9ME10)
  meso-2,6-diaminopimelate + H(+) = L-lysine + CO2 [RHEA:15101]
